EMBL GEMs Pseudomonas indica NBRC 103045: Glycerophospholipid metabolism
Organism: Pseudomonas indica NBRC 103045
128 reactions and 29 genes.
The model file names no subsystems; reactions are grouped by the subsystem or pathway that their identifiers have in BiGG, VMH, KEGG or MetaCyc, so a group may be only a fragment of its pathway.

1. Acyl-(acyl carrier protein):phosphate acyltransferase (C12:0)
   Dodecanoyl-ACP (n-C12:0ACP) + H+ + Phosphate => Acyl carrier protein + Dodecanoly-phosphate (n-C12:0)  (cytosol)
   Genes: WP_003283670.1 and WP_084334002.1

2. Acyl-phosphate:glycerol-3-phosphate acyltransferase (C12:0)
   Dodecanoly-phosphate (n-C12:0) + Glycerol 3-phosphate => 1-dodecanoyl-sn-glycerol 3-phosphate + H+ + Phosphate  (cytosol)
   Genes: WP_084335987.1

3. 1-tetradecanoyl-sn-glycerol 3-phosphate O-acyltransferase (n-C12:0), EC 2.3.1.51
   1-dodecanoyl-sn-glycerol 3-phosphate + Dodecanoyl-ACP (n-C12:0ACP) => Acyl carrier protein + 1,2-didodecanoyl-sn-glycerol 3-phosphate  (cytosol)
   Genes: WP_084338864.1

4. CDP-diacylglycerol synthetase (n-C12:0), EC 2.7.7.41
   CTP + H+ + 1,2-didodecanoyl-sn-glycerol 3-phosphate => CDP-1,2-didodecanoylglycerol + Diphosphate  (cytosol)
   Genes: WP_084336979.1

5. Phosphatidylglycerol synthase (n-C12:0), EC 2.7.8.5
   CDP-1,2-didodecanoylglycerol + Glycerol 3-phosphate => CMP + H+ + Phosphatidylglycerophosphate (didodecanoyl, n-C12:0)  (cytosol)
   Genes: WP_084333640.1 or WP_084334669.1

6. Phosphatidylglycerol phosphate phosphatase (n-C14:0), EC 3.1.3.27
   H2O + Phosphatidylglycerophosphate (didodecanoyl, n-C12:0) => Phosphatidylglycerol (didodecanoyl, n-C12:0) + Phosphate  (cytosol)
   Genes: WP_084339403.1

7. Phosphatidylserine syntase (n-C12:0), EC 2.7.8.8
   CDP-1,2-didodecanoylglycerol + L-Serine => CMP + H+ + Phosphatidylserine (didodecanoyl, n-C12:0)  (cytosol)
   Genes: WP_084337333.1

8. Phosphatidylserine decarboxylase (n-C12:0), EC 4.1.1.65
   H+ + Phosphatidylserine (didodecanoyl, n-C12:0) => CO2 + Phosphatidylethanolamine (didodecanoyl, n-C12:0)  (cytosol)
   Genes: WP_084333569.1

9. Phosphatidate phosphatase (n-C12:0)
   H2O + 1,2-didodecanoyl-sn-glycerol 3-phosphate => 1,2-Diacyl-sn-glycerol (didodecanoyl, n-C12:0) + Phosphate  (cytosol)

10. Diacylglycerol kinase (n-C12:0)
   1,2-Diacyl-sn-glycerol (didodecanoyl, n-C12:0) + ATP => ADP + H+ + 1,2-didodecanoyl-sn-glycerol 3-phosphate  (cytosol)
   Genes: WP_084334064.1 or WP_084334721.1

11. Acylphosphatase (C12:0)
   Dodecanoly-phosphate (n-C12:0) + H2O => Dodecanoate (n-C12:0) + 2 H+ + Phosphate  (cytosol)
   Genes: WP_084334651.1

12. Acyl-(acyl carrier protein):phosphate acyltransferase (C14:0)
   H+ + Myristoyl-ACP (n-C14:0ACP) + Phosphate => Acyl carrier protein + Tetradecanoyl-phosphate (n-C14:0)  (cytosol)
   Genes: WP_003283670.1 and WP_084334002.1

13. Acyl-phosphate:glycerol-3-phosphate acyltransferase (C14:0)
   Glycerol 3-phosphate + Tetradecanoyl-phosphate (n-C14:0) => 1-tetradecanoyl-sn-glycerol 3-phosphate + H+ + Phosphate  (cytosol)
   Genes: WP_084335987.1

14. 1-tetradecanoyl-sn-glycerol 3-phosphate O-acyltransferase (n-C14:0), EC 2.3.1.51
   1-tetradecanoyl-sn-glycerol 3-phosphate + Myristoyl-ACP (n-C14:0ACP) => Acyl carrier protein + 1,2-ditetradecanoyl-sn-glycerol 3-phosphate  (cytosol)
   Genes: WP_084338864.1

15. CDP-diacylglycerol synthetase (n-C14:0), EC 2.7.7.41
   CTP + H+ + 1,2-ditetradecanoyl-sn-glycerol 3-phosphate => CDP-1,2-ditetradecanoylglycerol + Diphosphate  (cytosol)

16. Phosphatidylglycerol synthase (n-C14:0)
   CDP-1,2-ditetradecanoylglycerol + Glycerol 3-phosphate => CMP + H+ + Phosphatidylglycerophosphate (ditetradecanoyl, n-C14:0)  (cytosol)
   Genes: WP_084334669.1

17. Phosphatidylglycerol phosphate phosphatase (n-C14:0)
   H2O + Phosphatidylglycerophosphate (ditetradecanoyl, n-C14:0) => Phosphatidylglycerol (ditetradecanoyl, n-C14:0) + Phosphate  (cytosol)

18. Phosphatidate phosphatase (n-C14:0)
   H2O + 1,2-ditetradecanoyl-sn-glycerol 3-phosphate => 1,2-Diacyl-sn-glycerol (ditetradecanoyl, n-C14:0) + Phosphate  (cytosol)

19. Diacylglycerol kinase (n-C14:0)
   1,2-Diacyl-sn-glycerol (ditetradecanoyl, n-C14:0) + ATP => ADP + H+ + 1,2-ditetradecanoyl-sn-glycerol 3-phosphate  (cytosol)
   Genes: WP_084334064.1 or WP_084334721.1

20. Acylphosphatase (C14:0)
   H2O + Tetradecanoyl-phosphate (n-C14:0) => 2 H+ + Phosphate + Tetradecanoate (n-C14:0)  (cytosol)
   Genes: WP_084334651.1

21. 2-acyl-glycerophospho-ethanolamine acyltransferase (n-C14:0)
   2-Acyl-sn-glycero-3-phosphoethanolamine (n-C14:0) + ATP + Tetradecanoate (n-C14:0) => AMP + Phosphatidylethanolamine (ditetradecanoyl, n-C14:0) + Diphosphate  (cytosol)
   Genes: WP_084334909.1 or WP_084338423.1

22. Acyl-(acyl carrier protein):phosphate acyltransferase (C14:1)
   H+ + Phosphate + Cis-tetradec-7-enoyl-[acyl-carrier protein] (n-C14:1) => Acyl carrier protein + Tetradecanoyl-phosphate (n-C14:1)  (cytosol)
   Genes: WP_003283670.1 and WP_084334002.1

23. Acyl-phosphate:glycerol-3-phosphate acyltransferase (C14:1)
   Glycerol 3-phosphate + Tetradecanoyl-phosphate (n-C14:1) => 1-tetradec-7-enoyl-sn-glycerol 3-phosphate + H+ + Phosphate  (cytosol)
   Genes: WP_084335987.1

24. 1-tetradec-7-enoyl-sn-glycerol 3-phosphate O-acyltransferase (n-C14:1), EC 2.3.1.51
   1-tetradec-7-enoyl-sn-glycerol 3-phosphate + Cis-tetradec-7-enoyl-[acyl-carrier protein] (n-C14:1) => Acyl carrier protein + 1,2-ditetradec-7-enoyl-sn-glycerol 3-phosphate  (cytosol)
   Genes: WP_084338864.1

25. CDP-diacylglycerol synthetase (n-C14:1), EC 2.7.7.41
   CTP + H+ + 1,2-ditetradec-7-enoyl-sn-glycerol 3-phosphate => CDP-1,2-ditetradec-7-enoylglycerol + Diphosphate  (cytosol)

26. Phosphatidylglycerol synthase (n-C14:1)
   CDP-1,2-ditetradec-7-enoylglycerol + Glycerol 3-phosphate => CMP + H+ + Phosphatidylglycerophosphate (ditetradec-7-enoyl, n-C14:1)  (cytosol)
   Genes: WP_084334669.1

27. Phosphatidylglycerol phosphate phosphatase (n-C14:1)
   H2O + Phosphatidylglycerophosphate (ditetradec-7-enoyl, n-C14:1) => Phosphatidylglycerol (ditetradec-7-enoyl, n-C14:1) + Phosphate  (cytosol)

28. Phosphatidate phosphatase (n-C14:1)
   H2O + 1,2-ditetradec-7-enoyl-sn-glycerol 3-phosphate => 1,2-Diacyl-sn-glycerol (ditetradec-7-enoyl, n-C14:1) + Phosphate  (cytosol)

29. Diacylglycerol kinase (n-C14:1)
   1,2-Diacyl-sn-glycerol (ditetradec-7-enoyl, n-C14:1) + ATP => ADP + H+ + 1,2-ditetradec-7-enoyl-sn-glycerol 3-phosphate  (cytosol)
   Genes: WP_084334064.1 or WP_084334721.1

30. Acylphosphatase (C14:1)
   H2O + Tetradecanoyl-phosphate (n-C14:1) => 2 H+ + Phosphate + Tetradecenoate (n-C14:1)  (cytosol)
   Genes: WP_084334651.1

31. 2-acyl-glycerophospho-ethanolamine acyltransferase (n-C14:1)
   2-Acyl-sn-glycero-3-phosphoethanolamine (n-C14:1) + ATP + Tetradecenoate (n-C14:1) => AMP + Phosphatidylethanolamine (ditetradec-7-enoyl, n-C14:1) + Diphosphate  (cytosol)
   Genes: WP_084334909.1 or WP_084338423.1

32. Acyl-(acyl carrier protein):phosphate acyltransferase (C16:0)
   H+ + Palmitoyl-ACP (n-C16:0ACP) + Phosphate => Acyl carrier protein + Hexadecanoyl-phosphate (n-C16:0)  (cytosol)
   Genes: WP_003283670.1 and WP_084334002.1

33. Acyl-phosphate:glycerol-3-phosphate acyltransferase (C16:0)
   Glycerol 3-phosphate + Hexadecanoyl-phosphate (n-C16:0) => 1-hexadecanoyl-sn-glycerol 3-phosphate + H+ + Phosphate  (cytosol)
   Genes: WP_084335987.1

34. 1-hexadecanoyl-sn-glycerol 3-phosphate O-acyltransferase (n-C16:0), EC 2.3.1.51
   1-hexadecanoyl-sn-glycerol 3-phosphate + Palmitoyl-ACP (n-C16:0ACP) => Acyl carrier protein + 1,2-dihexadecanoyl-sn-glycerol 3-phosphate  (cytosol)
   Genes: WP_084338864.1

35. CDP-diacylglycerol synthetase (n-C16:0), EC 2.7.7.41
   CTP + H+ + 1,2-dihexadecanoyl-sn-glycerol 3-phosphate => CDP-1,2-dihexadecanoylglycerol + Diphosphate  (cytosol)
   Genes: WP_084336979.1

36. CDPPT160
   CDP-1,2-dihexadecanoylglycerol + Myo-Inositol => CMP + H+ + Phosphatidyl 1D myo inositol  (cytosol)

37. Phosphatidylglycerol synthase (n-C16:0), EC 2.7.8.5
   CDP-1,2-dihexadecanoylglycerol + Glycerol 3-phosphate => CMP + H+ + Phosphatidylglycerophosphate (dihexadecanoyl, n-C16:0)  (cytosol)
   Genes: WP_084333640.1 or WP_084334669.1

38. Phosphatidylglycerol phosphate phosphatase (n-C16:0), EC 3.1.3.27
   H2O + Phosphatidylglycerophosphate (dihexadecanoyl, n-C16:0) => Phosphatidylglycerol (dihexadecanoyl, n-C16:0) + Phosphate  (cytosol)
   Genes: WP_084339403.1

39. Phosphatidylserine syntase (n-C16:0), EC 2.7.8.8
   CDP-1,2-dihexadecanoylglycerol + L-Serine => CMP + H+ + Phosphatidylserine (dihexadecanoyl, n-C16:0)  (cytosol)
   Genes: WP_084337333.1

40. Phosphatidylserine decarboxylase (n-C16:0), EC 4.1.1.65
   H+ + Phosphatidylserine (dihexadecanoyl, n-C16:0) => CO2 + Phosphatidylethanolamine (dihexadecanoyl, n-C16:0)  (cytosol)
   Genes: WP_084333569.1

41. Acylphosphatase (C16:0)
   H2O + Hexadecanoyl-phosphate (n-C16:0) => 2 H+ + Hexadecanoate (n-C16:0) + Phosphate  (cytosol)
   Genes: WP_084334651.1

42. 2-acyl-glycerophospho-ethanolamine acyltransferase (n-C16:0), EC 2.3.1.40
   2-Acyl-sn-glycero-3-phosphoethanolamine (n-C16:0) + ATP + Hexadecanoate (n-C16:0) => AMP + Phosphatidylethanolamine (dihexadecanoyl, n-C16:0) + Diphosphate  (cytosol)
   Genes: WP_084334909.1 or WP_084338423.1

43. Acyl-(acyl carrier protein):phosphate acyltransferase (C16:1)
   H+ + Cis-hexadec-9-enoyl-[acyl-carrier protein] (n-C16:1) + Phosphate => Acyl carrier protein + Hexadecanoyl-phosphate (n-C16:1)  (cytosol)
   Genes: WP_003283670.1 and WP_084334002.1

44. Acyl-phosphate:glycerol-3-phosphate acyltransferase (C16:1)
   Glycerol 3-phosphate + Hexadecanoyl-phosphate (n-C16:1) => 1-hexadec-9-enoyl-sn-glycerol 3-phosphate + H+ + Phosphate  (cytosol)
   Genes: WP_084335987.1

45. 1-hexadec-7-enoyl-sn-glycerol 3-phosphate O-acyltransferase (n-C16:1), EC 2.3.1.51
   1-hexadec-9-enoyl-sn-glycerol 3-phosphate + Cis-hexadec-9-enoyl-[acyl-carrier protein] (n-C16:1) => Acyl carrier protein + 1,2-dihexadec-9-enoyl-sn-glycerol 3-phosphate  (cytosol)
   Genes: WP_084338864.1

46. CDP-diacylglycerol synthetase (n-C16:1), EC 2.7.7.41
   CTP + H+ + 1,2-dihexadec-9-enoyl-sn-glycerol 3-phosphate => CDP-1,2-dihexadec-9-enoylglycerol + Diphosphate  (cytosol)
   Genes: WP_084336979.1

47. Phosphatidylglycerol synthase (n-C16:1), EC 2.7.8.5
   CDP-1,2-dihexadec-9-enoylglycerol + Glycerol 3-phosphate => CMP + H+ + Phosphatidylglycerophosphate (dihexadec-9-enoyl, n-C16:1)  (cytosol)
   Genes: WP_084333640.1 or WP_084334669.1

48. Phosphatidylglycerol phosphate phosphatase (n-C16:1), EC 3.1.3.27
   H2O + Phosphatidylglycerophosphate (dihexadec-9-enoyl, n-C16:1) => Phosphatidylglycerol (dihexadec-9-enoyl, n-C16:1) + Phosphate  (cytosol)
   Genes: WP_084339403.1

49. Phosphatidylserine syntase (n-C16:1), EC 2.7.8.8
   CDP-1,2-dihexadec-9-enoylglycerol + L-Serine => CMP + H+ + Phosphatidylserine (dihexadec-9-enoyl, n-C16:1)  (cytosol)
   Genes: WP_084337333.1

50. Phosphatidylserine decarboxylase (n-C16:1), EC 4.1.1.65
   H+ + Phosphatidylserine (dihexadec-9-enoyl, n-C16:1) => CO2 + Phosphatidylethanolamine (dihexadec-9enoyl, n-C16:1)  (cytosol)
   Genes: WP_084333569.1

51. Acylphosphatase (C16:1)
   H2O + Hexadecanoyl-phosphate (n-C16:1) => 2 H+ + Hexadecenoate (n-C16:1) + Phosphate  (cytosol)
   Genes: WP_084334651.1

52. Acyl-(acyl carrier protein):phosphate acyltransferase (C18:0)
   H+ + Octadecanoyl-ACP (n-C18:0ACP) + Phosphate => Acyl carrier protein + Octadecanoyl-phosphate (n-C18:0)  (cytosol)
   Genes: WP_003283670.1 and WP_084334002.1

53. Acyl-phosphate:glycerol-3-phosphate acyltransferase (C18:0)
   Glycerol 3-phosphate + Octadecanoyl-phosphate (n-C18:0) => 1-octadecanoyl-sn-glycerol 3-phosphate + H+ + Phosphate  (cytosol)
   Genes: WP_084335987.1

54. 1-octadecanoyl-sn-glycerol 3-phosphate O-acyltransferase (n-C18:0), EC 2.3.1.51
   1-octadecanoyl-sn-glycerol 3-phosphate + Octadecanoyl-ACP (n-C18:0ACP) => Acyl carrier protein + 1,2-dioctadecanoyl-sn-glycerol 3-phosphate  (cytosol)
   Genes: WP_084338864.1

55. CDP-diacylglycerol synthetase (n-C18:0), EC 2.7.7.41
   CTP + H+ + 1,2-dioctadecanoyl-sn-glycerol 3-phosphate => CDP-1,2-dioctadecanoylglycerol + Diphosphate  (cytosol)
   Genes: WP_084336979.1

56. Phosphatidylglycerol synthase (n-C18:0), EC 2.7.8.5
   CDP-1,2-dioctadecanoylglycerol + Glycerol 3-phosphate => CMP + H+ + Phosphatidylglycerophosphate (dioctadecanoyl, n-C18:0)  (cytosol)
   Genes: WP_084333640.1 or WP_084334669.1

57. Phosphatidylglycerol phosphate phosphatase (n-C18:0), EC 3.1.3.27
   H2O + Phosphatidylglycerophosphate (dioctadecanoyl, n-C18:0) => Phosphatidylglycerol (dioctadecanoyl, n-C18:0) + Phosphate  (cytosol)
   Genes: WP_084339403.1

58. Phosphatidylserine syntase (n-C18:0), EC 2.7.8.8
   CDP-1,2-dioctadecanoylglycerol + L-Serine => CMP + H+ + Phosphatidylserine (dioctadecanoyl, n-C18:0)  (cytosol)
   Genes: WP_084337333.1

59. Phosphatidylserine decarboxylase (n-C18:0), EC 4.1.1.65
   H+ + Phosphatidylserine (dioctadecanoyl, n-C18:0) => CO2 + Phosphatidylethanolamine (dioctadecanoyl, n-C18:0)  (cytosol)
   Genes: WP_084333569.1

60. Phosphatidate phosphatase (n-C18:0)
   H2O + 1,2-dioctadecanoyl-sn-glycerol 3-phosphate => 1,2-Diacyl-sn-glycerol (dioctadecanoyl, n-C18:0) + Phosphate  (cytosol)

61. Diacylglycerol kinase (n-C18:0)
   1,2-Diacyl-sn-glycerol (dioctadecanoyl, n-C18:0) + ATP => ADP + H+ + 1,2-dioctadecanoyl-sn-glycerol 3-phosphate  (cytosol)
   Genes: WP_084334064.1 or WP_084334721.1

62. Acylphosphatase (C18:0)
   H2O + Octadecanoyl-phosphate (n-C18:0) => 2 H+ + Octadecanoate (n-C18:0) + Phosphate  (cytosol)
   Genes: WP_084334651.1

63. 2-acyl-glycerophospho-ethanolamine acyltransferase (n-C18:0), EC 2.3.1.40
   2-Acyl-sn-glycero-3-phosphoethanolamine (n-C18:0) + ATP + Octadecanoate (n-C18:0) => AMP + Phosphatidylethanolamine (dioctadecanoyl, n-C18:0) + Diphosphate  (cytosol)
   Genes: WP_084334909.1 or WP_084338423.1

64. Acyl-(acyl carrier protein):phosphate acyltransferase (C18:1)
   H+ + Cis-octadec-11-enoyl-[acyl-carrier protein] (n-C18:1) + Phosphate => Acyl carrier protein + Octadecanoyl-phosphate (n-C18:1)  (cytosol)
   Genes: WP_003283670.1 and WP_084334002.1

65. Acyl-phosphate:glycerol-3-phosphate acyltransferase (C18:1)
   Glycerol 3-phosphate + Octadecanoyl-phosphate (n-C18:1) => 1-octadec-11-enoyl-sn-glycerol 3-phosphate + H+ + Phosphate  (cytosol)
   Genes: WP_084335987.1

66. 1-octadec-7-enoyl-sn-glycerol 3-phosphate O-acyltransferase (n-C18:1), EC 2.3.1.51
   1-octadec-11-enoyl-sn-glycerol 3-phosphate + Cis-octadec-11-enoyl-[acyl-carrier protein] (n-C18:1) => Acyl carrier protein + 1,2-dioctadec-11-enoyl-sn-glycerol 3-phosphate  (cytosol)
   Genes: WP_084338864.1

67. CDP-diacylglycerol synthetase (n-C18:1), EC 2.7.7.41
   CTP + H+ + 1,2-dioctadec-11-enoyl-sn-glycerol 3-phosphate => CDP-1,2-dioctadec-11-enoylglycerol + Diphosphate  (cytosol)
   Genes: WP_084336979.1

68. Phosphatidylglycerol synthase (n-C18:1), EC 2.7.8.5
   CDP-1,2-dioctadec-11-enoylglycerol + Glycerol 3-phosphate => CMP + H+ + Phosphatidylglycerophosphate (dioctadec-11-enoyl, n-C18:1)  (cytosol)
   Genes: WP_084333640.1 or WP_084334669.1

69. Phosphatidylglycerol phosphate phosphatase (n-C18:1), EC 3.1.3.27
   H2O + Phosphatidylglycerophosphate (dioctadec-11-enoyl, n-C18:1) => Phosphatidylglycerol (dioctadec-11-enoyl, n-C18:1) + Phosphate  (cytosol)
   Genes: WP_084339403.1

70. Phosphatidylserine syntase (n-C18:1), EC 2.7.8.8
   CDP-1,2-dioctadec-11-enoylglycerol + L-Serine => CMP + H+ + Phosphatidylserine (dioctadec-11-enoyl, n-C18:1)  (cytosol)
   Genes: WP_084337333.1

71. Phosphatidylserine decarboxylase (n-C18:1), EC 4.1.1.65
   H+ + Phosphatidylserine (dioctadec-11-enoyl, n-C18:1) => CO2 + Phosphatidylethanolamine (dioctadec-11-enoyl, n-C18:1)  (cytosol)
   Genes: WP_084333569.1

72. Acylphosphatase (C18:1)
   H2O + Octadecanoyl-phosphate (n-C18:1) => 2 H+ + Octadecenoate (n-C18:1) + Phosphate  (cytosol)
   Genes: WP_084334651.1

73. Diacylglycerol kinase (n-C16:0), EC 2.7.1.107
   1,2-Diacyl-sn-glycerol (dihexadecanoyl, n-C16:0) + ATP => ADP + H+ + 1,2-dihexadecanoyl-sn-glycerol 3-phosphate  (cytosol)
   Genes: WP_084334064.1 or WP_084334721.1

74. Diacylglycerol kinase (n-C16:1)
   1,2-Diacyl-sn-glycerol (dihexadec-9-enoyl, n-C16:1) + ATP => ADP + H+ + 1,2-dihexadec-9-enoyl-sn-glycerol 3-phosphate  (cytosol)
   Genes: WP_084334064.1 or WP_084334721.1

75. Diacylglycerol kinase (n-C18:1)
   1,2-Diacyl-sn-glycerol (dioctadec-11-enoyl, n-C18:1) + ATP => ADP + H+ + 1,2-dioctadec-11-enoyl-sn-glycerol 3-phosphate  (cytosol)
   Genes: WP_084334064.1 or WP_084334721.1

76. Glycerophosphodiester phosphodiesterase (Glycerophosphocholine), EC 3.1.4.46
   Sn-Glycero-3-phosphocholine + H2O => Choline + Glycerol 3-phosphate + H+  (periplasm)
   Genes: WP_084335918.1

77. Lysophospholipase L2 (2-acylglycerophosphoethanolamine, n-C16:0), EC 3.1.1.5
   2-Acyl-sn-glycero-3-phosphoethanolamine (n-C16:0) + H2O => Sn-Glycero-3-phosphoethanolamine + H+ + Hexadecanoate (n-C16:0)  (cytosol)
   Genes: WP_084334257.1

78. Glycerophosphodiester phosphodiesterase (Glycerophosphoethanolamine), EC 3.1.4.46
   Sn-Glycero-3-phosphoethanolamine + H2O => Ethanolamine + Glycerol 3-phosphate + H+  (cytosol)
   Genes: WP_084334022.1 or WP_084335918.1 or WP_084338743.1

79. Glycerol-3-phosphate acyltransferase (C12:0), EC 2.3.1.15
   Dodecanoyl-ACP (n-C12:0ACP) + Glycerol 3-phosphate => 1-dodecanoyl-sn-glycerol 3-phosphate + Acyl carrier protein  (cytosol)
   Genes: WP_084336814.1

80. Glycerol-3-phosphate acyltransferase (C16:0), EC 2.3.1.15
   Glycerol 3-phosphate + Palmitoyl-ACP (n-C16:0ACP) => 1-hexadecanoyl-sn-glycerol 3-phosphate + Acyl carrier protein  (cytosol)
   Genes: WP_084335870.1 or WP_084336814.1

81. Glycerol-3-phosphate acyltransferase (C16:1), EC 2.3.1.15
   Glycerol 3-phosphate + Cis-hexadec-9-enoyl-[acyl-carrier protein] (n-C16:1) => 1-hexadec-9-enoyl-sn-glycerol 3-phosphate + Acyl carrier protein  (cytosol)
   Genes: WP_084335870.1 or WP_084336814.1

82. Glycerol-3-phosphate acyltransferase (C18:0), EC 2.3.1.15
   Glycerol 3-phosphate + Octadecanoyl-ACP (n-C18:0ACP) => 1-octadecanoyl-sn-glycerol 3-phosphate + Acyl carrier protein  (cytosol)
   Genes: WP_084335870.1 or WP_084336814.1

83. Glycerol-3-phosphate acyltransferase (C18:1), EC 2.3.1.15
   Glycerol 3-phosphate + Cis-octadec-11-enoyl-[acyl-carrier protein] (n-C18:1) => 1-octadec-11-enoyl-sn-glycerol 3-phosphate + Acyl carrier protein  (cytosol)
   Genes: WP_084335870.1 or WP_084336814.1

84. Glycerol-3-phosphate dehydrogenase (NAD), EC 1.1.1.94
   Glycerol 3-phosphate + NAD+ <=> Dihydroxyacetone phosphate + H+ + NADH  (cytosol)
   Genes: WP_084332840.1 or WP_084334066.1 or WP_084335871.1

85. Lysophospholipase L2 (2-acylglycerophosphoethanolamine, n-C18:0), EC 3.1.1.5
   2-Acyl-sn-glycero-3-phosphoethanolamine (n-C18:0) + H2O => Sn-Glycero-3-phosphoethanolamine + H+ + Octadecanoate (n-C18:0)  (cytosol)
   Genes: WP_084334257.1

86. Phosphatidylglycerol phosphate phosphatase (periplasm, n-C14:0), EC 3.1.3.27
   H2O + Phosphatidylglycerophosphate (didodecanoyl, n-C12:0) => Phosphatidylglycerol (didodecanoyl, n-C12:0) + Phosphate  (periplasm)
   Genes: WP_084339403.1

87. Cardiolipin synthase (periplasmic, n-C12:0)
   2 Phosphatidylglycerol (didodecanoyl, n-C12:0) <=> Cardiolipin (tetradodecanoyl, n-C12:0) + Glycerol  (periplasm)
   Genes: WP_084333372.1 or WP_084335304.1 or WP_084335837.1 or WP_084336255.1

88. Cardiolipin hydrolase (periplasm, n-C12:0)
   Cardiolipin (tetradodecanoyl, n-C12:0) + H2O => H+ + 1,2-didodecanoyl-sn-glycerol 3-phosphate + Phosphatidylglycerol (didodecanoyl, n-C12:0)  (periplasm)

89. Phospholipase A2 (phosphatidate, n-C12:0) (periplasm), EC 3.1.1.4
   H2O + 1,2-didodecanoyl-sn-glycerol 3-phosphate => 1-dodecanoyl-sn-glycerol 3-phosphate + Dodecanoate (n-C12:0) + H+  (periplasm)

90. Lysophospholipase L1 (2-acylglycerophosphotidate, n-C12:0) (periplasm), EC 3.1.1.5
   1-dodecanoyl-sn-glycerol 3-phosphate + H2O => Dodecanoate (n-C12:0) + Glycerol 3-phosphate + H+  (periplasm)
   Genes: WP_084333973.1

91. Cardiolipin synthase (periplasmic, n-C14:0)
   2 Phosphatidylglycerol (ditetradecanoyl, n-C14:0) <=> Cardiolipin (tetratetradecanoyl, n-C14:0) + Glycerol  (periplasm)
   Genes: WP_084333372.1 or WP_084335304.1 or WP_084336255.1

92. Cardiolipin hydrolase (periplasm, n-C14:0)
   Cardiolipin (tetratetradecanoyl, n-C14:0) + H2O => H+ + 1,2-ditetradecanoyl-sn-glycerol 3-phosphate + Phosphatidylglycerol (ditetradecanoyl, n-C14:0)  (periplasm)

93. Phospholipase A2 (phosphatidate, n-C14:0) (periplasm), EC 3.1.1.4
   H2O + 1,2-ditetradecanoyl-sn-glycerol 3-phosphate => 1-tetradecanoyl-sn-glycerol 3-phosphate + H+ + Tetradecanoate (n-C14:0)  (periplasm)

94. Lysophospholipase L1 (2-acylglycerophosphotidate, n-C14:0) (periplasm), EC 3.1.1.5
   1-tetradecanoyl-sn-glycerol 3-phosphate + H2O => Glycerol 3-phosphate + H+ + Tetradecanoate (n-C14:0)  (periplasm)
   Genes: WP_084333973.1

95. Cardiolipin synthase (periplasmic, n-C14:1)
   2 Phosphatidylglycerol (ditetradec-7-enoyl, n-C14:1) <=> Cardiolipin (tetratetradec-7-enoyl, n-C14:1) + Glycerol  (periplasm)
   Genes: WP_084333372.1 or WP_084335304.1 or WP_084336255.1

96. Cardiolipin hydrolase (periplasm, n-C14:1)
   Cardiolipin (tetratetradec-7-enoyl, n-C14:1) + H2O => H+ + 1,2-ditetradec-7-enoyl-sn-glycerol 3-phosphate + Phosphatidylglycerol (ditetradec-7-enoyl, n-C14:1)  (periplasm)

97. Phospholipase A2 (phosphatidate, n-C14:1) (periplasm), EC 3.1.1.4
   H2O + 1,2-ditetradec-7-enoyl-sn-glycerol 3-phosphate => 1-tetradec-7-enoyl-sn-glycerol 3-phosphate + H+ + Tetradecenoate (n-C14:1)  (periplasm)

98. Lysophospholipase L1 (2-acylglycerophosphotidate, n-C14:1) (periplasm), EC 3.1.1.5
   1-tetradec-7-enoyl-sn-glycerol 3-phosphate + H2O => Glycerol 3-phosphate + H+ + Tetradecenoate (n-C14:1)  (periplasm)
   Genes: WP_084333973.1

99. Cardiolipin synthase (periplasmic, n-C16:0)
   2 Phosphatidylglycerol (dihexadecanoyl, n-C16:0) <=> Cardiolipin (tetrahexadecanoyl, n-C16:0) + Glycerol  (periplasm)
   Genes: WP_084333372.1 or WP_084335304.1 or WP_084335837.1 or WP_084336255.1

100. Cardiolipin hydrolase (periplasm, n-C16:0)
   Cardiolipin (tetrahexadecanoyl, n-C16:0) + H2O => H+ + 1,2-dihexadecanoyl-sn-glycerol 3-phosphate + Phosphatidylglycerol (dihexadecanoyl, n-C16:0)  (periplasm)

101. Phospholipase A2 (phosphatidate, n-C16:0) (periplasm), EC 3.1.1.4
   H2O + 1,2-dihexadecanoyl-sn-glycerol 3-phosphate => 1-hexadecanoyl-sn-glycerol 3-phosphate + H+ + Hexadecanoate (n-C16:0)  (periplasm)

102. Lysophospholipase L1 (2-acylglycerophosphotidate, n-C16:0) (periplasm), EC 3.1.1.5
   1-hexadecanoyl-sn-glycerol 3-phosphate + H2O => Glycerol 3-phosphate + H+ + Hexadecanoate (n-C16:0)  (periplasm)
   Genes: WP_084333973.1

103. Phospholipase A2 (phosphatidylglycerol, n-C16:0) (periplasm)
   H2O + Phosphatidylglycerol (dihexadecanoyl, n-C16:0) => 1-Acyl-sn-glycero-3-phosphoglycerol (n-C16:0) + H+ + Hexadecanoate (n-C16:0)  (periplasm)

104. Lysophospholipase L1 (2-acylglycerophosphoglycerol, n-C16:0) (periplasm)
   1-Acyl-sn-glycero-3-phosphoglycerol (n-C16:0) + H2O => Glycerophosphoglycerol + H+ + Hexadecanoate (n-C16:0)  (periplasm)
   Genes: WP_084333973.1

105. Glycerophosphodiester phosphodiesterase (Glycerophosphoglycerol), EC 3.1.4.46
   Glycerophosphoglycerol + H2O => Glycerol + Glycerol 3-phosphate + H+  (periplasm)
   Genes: WP_084335918.1

106. Cardiolipin synthase (periplasmic, n-C16:1)
   2 Phosphatidylglycerol (dihexadec-9-enoyl, n-C16:1) <=> Cardiolipin (tetrahexadec-9-enoyl, n-C16:1) + Glycerol  (periplasm)
   Genes: WP_084333372.1 or WP_084335304.1 or WP_084335837.1 or WP_084336255.1

107. Cardiolipin hydrolase (periplasm, n-C16:1)
   Cardiolipin (tetrahexadec-9-enoyl, n-C16:1) + H2O => H+ + 1,2-dihexadec-9-enoyl-sn-glycerol 3-phosphate + Phosphatidylglycerol (dihexadec-9-enoyl, n-C16:1)  (periplasm)

108. Phospholipase A2 (phosphatidate, n-C16:1) (periplasm)
   H2O + 1,2-dihexadec-9-enoyl-sn-glycerol 3-phosphate => 1-hexadec-9-enoyl-sn-glycerol 3-phosphate + H+ + Hexadecenoate (n-C16:1)  (periplasm)

109. Lysophospholipase L1 (2-acylglycerophosphotidate, n-C16:1) (periplasm)
   1-hexadec-9-enoyl-sn-glycerol 3-phosphate + H2O => Glycerol 3-phosphate + H+ + Hexadecenoate (n-C16:1)  (periplasm)
   Genes: WP_084333973.1

110. Cardiolipin synthase (periplasmic, n-C18:0)
   2 Phosphatidylglycerol (dioctadecanoyl, n-C18:0) <=> Cardiolipin (tetraoctadecanoyl, n-C18:0) + Glycerol  (periplasm)
   Genes: WP_084333372.1 or WP_084335304.1 or WP_084335837.1 or WP_084336255.1

111. Cardiolipin hydrolase (periplasm, n-C18:0)
   Cardiolipin (tetraoctadecanoyl, n-C18:0) + H2O => H+ + 1,2-dioctadecanoyl-sn-glycerol 3-phosphate + Phosphatidylglycerol (dioctadecanoyl, n-C18:0)  (periplasm)

112. Phospholipase A2 (phosphatidate, n-C18:0) (periplasm), EC 3.1.1.4
   H2O + 1,2-dioctadecanoyl-sn-glycerol 3-phosphate => 1-octadecanoyl-sn-glycerol 3-phosphate + H+ + Octadecanoate (n-C18:0)  (periplasm)

113. Lysophospholipase L1 (2-acylglycerophosphotidate, n-C18:0) (periplasm), EC 3.1.1.5
   1-octadecanoyl-sn-glycerol 3-phosphate + H2O => Glycerol 3-phosphate + H+ + Octadecanoate (n-C18:0)  (periplasm)
   Genes: WP_084333973.1

114. Cardiolipin synthase (periplasmic, n-C18:1)
   2 Phosphatidylglycerol (dioctadec-11-enoyl, n-C18:1) <=> Cardiolipin (tetraoctadec-11-enoyl, n-C18:1) + Glycerol  (periplasm)
   Genes: WP_084333372.1 or WP_084335304.1 or WP_084335837.1 or WP_084336255.1

115. Cardiolipin hydrolase (periplasm, n-C18:1)
   Cardiolipin (tetraoctadec-11-enoyl, n-C18:1) + H2O => H+ + 1,2-dioctadec-11-enoyl-sn-glycerol 3-phosphate + Phosphatidylglycerol (dioctadec-11-enoyl, n-C18:1)  (periplasm)

116. Phospholipase A2 (phosphatidate, n-C18:1) (periplasm)
   H2O + 1,2-dioctadec-11-enoyl-sn-glycerol 3-phosphate => 1-octadec-11-enoyl-sn-glycerol 3-phosphate + H+ + Octadecenoate (n-C18:1)  (periplasm)

117. Lysophospholipase L1 (2-acylglycerophosphotidate, n-C18:1) (periplasm)
   1-octadec-11-enoyl-sn-glycerol 3-phosphate + H2O => Glycerol 3-phosphate + H+ + Octadecenoate (n-C18:1)  (periplasm)
   Genes: WP_084333973.1

118. Phosphatidylglycerol phosphate phosphatase (periplasm, n-C16:0), EC 3.1.3.27
   H2O + Phosphatidylglycerophosphate (dihexadecanoyl, n-C16:0) => Phosphatidylglycerol (dihexadecanoyl, n-C16:0) + Phosphate  (periplasm)
   Genes: WP_084339403.1

119. Phosphatidylglycerol phosphate phosphatase (periplasm, n-C16:1), EC 3.1.3.27
   H2O + Phosphatidylglycerophosphate (dihexadec-9-enoyl, n-C16:1) => Phosphatidylglycerol (dihexadec-9-enoyl, n-C16:1) + Phosphate  (periplasm)
   Genes: WP_084339403.1

120. Phosphatidylglycerol phosphate phosphatase (periplasm, n-C18:0), EC 3.1.3.27
   H2O + Phosphatidylglycerophosphate (dioctadecanoyl, n-C18:0) => Phosphatidylglycerol (dioctadecanoyl, n-C18:0) + Phosphate  (periplasm)
   Genes: WP_084339403.1

121. Phosphatidylglycerol phosphate phosphatase (periplasm, n-C18:1), EC 3.1.3.27
   H2O + Phosphatidylglycerophosphate (dioctadec-11-enoyl, n-C18:1) => Phosphatidylglycerol (dioctadec-11-enoyl, n-C18:1) + Phosphate  (periplasm)
   Genes: WP_084339403.1

122. Phospholipase A1 (phosphatidylethanolamine, n-C14:0) (periplasm)
   H2O + Phosphatidylethanolamine (ditetradecanoyl, n-C14:0) => 2-Acyl-sn-glycero-3-phosphoethanolamine (n-C14:0) + H+ + Tetradecanoate (n-C14:0)  (periplasm)

123. Phospholipase A1 (phosphatidylethanolamine, n-C14:1) (periplasm)
   H2O + Phosphatidylethanolamine (ditetradec-7-enoyl, n-C14:1) => 2-Acyl-sn-glycero-3-phosphoethanolamine (n-C14:1) + H+ + Tetradecenoate (n-C14:1)  (periplasm)

124. Phospholipase A1 (phosphatidylethanolamine, n-C16:0) (periplasm), EC 3.1.1.32
   H2O + Phosphatidylethanolamine (dihexadecanoyl, n-C16:0) => 2-Acyl-sn-glycero-3-phosphoethanolamine (n-C16:0) + H+ + Hexadecanoate (n-C16:0)  (periplasm)

125. Phospholipase A1 (phosphatidylethanolamine, n-C18:0) (periplasm), EC 3.1.1.32
   H2O + Phosphatidylethanolamine (dioctadecanoyl, n-C18:0) => 2-Acyl-sn-glycero-3-phosphoethanolamine (n-C18:0) + H+ + Octadecanoate (n-C18:0)  (periplasm)

126. Phospholipase A2 (phosphatidylethanolamine, n-C12:0) (periplasm)
   H2O + Phosphatidylethanolamine (didodecanoyl, n-C12:0) => 1-Acyl-sn-glycero-3-phosphoethanolamine (n-C12:0) + Dodecanoate (n-C12:0) + H+  (periplasm)

127. Lysophospholipase L1 (2-acylglycerophosphoethanolamine, n-C12:0) (periplasm)
   1-Acyl-sn-glycero-3-phosphoethanolamine (n-C12:0) + H2O => Dodecanoate (n-C12:0) + Sn-Glycero-3-phosphoethanolamine + H+  (periplasm)
   Genes: WP_084333973.1

128. Glycerophosphodiester phosphodiesterase (Glycerophosphoethanolamine), EC 3.1.4.46
   Sn-Glycero-3-phosphoethanolamine + H2O => Ethanolamine + Glycerol 3-phosphate + H+  (periplasm)
   Genes: WP_084335918.1